A KEGG organism pathway
Organism: Anabaena sp. WA102 (Prokaryotes > Bacteria > Cyanobacteriota > Anabaena)
Derived from the reference map by orthology, which does not show that the pathway is active here.

Reaction sequence 1
1. D-Glucose 1-phosphate => dTDP-glucose. dTTP + D-Glucose 1-phosphate <=> Diphosphate + dTDP-glucose (R02328, EC 2.7.7.24). Catalysed by glucose-1-phosphate thymidylyltransferase: AA650_13110.
2. dTDP-glucose => dTDP-4-oxo-6-deoxy-D-glucose. dTDP-glucose <=> dTDP-4-oxo-6-deoxy-D-glucose + H2O (R06513, EC 4.2.1.46). Catalysed by dTDP-glucose 4,6-dehydratase: AA650_12560.
3. dTDP-4-oxo-6-deoxy-D-glucose <=> dTDP-4-dehydro-beta-L-rhamnose (R06514, EC 5.1.3.13). Catalysed by dTDP-4-dehydrorhamnose 3,5-epimerase: AA650_13100, AA650_23905.
4. dTDP-4-dehydro-beta-L-rhamnose => dTDP-L-rhamnose. dTDP-L-rhamnose + NADP+ <=> dTDP-4-dehydro-beta-L-rhamnose + NADPH + H+ (R02777, EC 1.1.1.133). Catalysed by dTDP-4-dehydrorhamnose reductase: AA650_13105.

Compounds on the reference map, across all species
D-Glucose 1-phosphate; dTDP-4-dehydro-beta-L-rhamnose; dTDP-glucose; dTDP-6-deoxy-beta-L-talose; dTDP-L-rhamnose; dTDP-4-amino-4,6-dideoxy-D-glucose; dTDP-D-glucuronate; dTDP-3,4-dioxo-2,6-dideoxy-D-glucose; dTDP-D-fucose; dTDP-4-dimethylamino-4,6-dideoxy-5-C-methyl-D-allose; dTDP-4-oxo-5-C-methyl-L-rhamnose; dTDP-4-amino-4,6-dideoxy-5-C-methyl-D-allose; dTDP-4-oxo-6-deoxy-D-glucose; dTDP-3-oxo-6-deoxy-D-glucose; dTDP-3-oxo-4,6-dideoxy-D-glucose; dTDP-3-amino-3,4,6-trideoxy-D-glucose; dTDP-D-desosamine; dTDP-6-deoxy-D-allose; dTDP-3-methyl-4-oxo-2,6-dideoxy-L-allose; dTDP-L-mycarose; Maltol; dTDP-L-megosamine; dTDP-L-olivose; dTDP-L-oleandrose; dTDP-4-oxo-2,6-dideoxy-D-glucose; dTDP-3-amino-3,6-dideoxy-D-glucose; dTDP-4-oxo-6-deoxy-D-allose; dTDP-4-oxo-2,6-dideoxy-L-mannose; dTDP-4-oxo-2,6-dideoxy-D-allose; dTDP-D-mycaminose; dTDP-3-amino-2,3,6-trideoxy-4-keto-D-glucose; dTDP-5-dimethyl-L-lyxose; dTDP-3-oxo-2,6-dideoxy-D-glucose; dTDP-2,6-dideoxy-D-kanosamine; dTDP-D-angolosamine; dTDP-4-oxo-2,3,6-trideoxy-D-glucose; dTDP-4-amino-2,3,4,6-tetradeoxy-D-glucose; dTDP-D-forosamine; dTDP-3-methyl-4-oxo-2,6-dideoxy-D-glucose; dTDP-3-amino-3,6-dideoxy-alpha-D-galactopyranose; dTDP-3-dimethylamino-3,6-dideoxy-alpha-D-galactopyranose; dTDP-3-dehydro-6-deoxy-alpha-D-galactopyranose; dTDP-3-acetamido-3,6-dideoxy-alpha-D-galactopyranose; dTDP-alpha-D-fucofuranose; dTDP-3-O-methyl-4-oxo-2,6-dideoxy-L-mannose; dTDP-3-N,N-dimethylamino-2,3,6-trideoxy-4-keto-D-glucose; dTDP-3-N,N-dimethylamino-4-oxo-2,3,6-trideoxy-L-allose; dTDP-4-hydroxyamino-4,6-dideoxy-alpha-D-glucose; dTDP-4-deoxy-4-thio-alpha-D-digitoxose; dTDP-3-O-methyl-beta-L-rhamnose; dTDP-4-oxo-alpha-D-xylose; dTDP-4-oxo-2-deoxy-alpha-D-pentos-2-ene; dTDP-4-oxo-2-deoxy-beta-L-xylose; dTDP-4-amino-2,4-dideoxy-beta-L-xylose; dTDP-4-methylamino-2,4-dideoxy-beta-L-xylose; dTDP-4-ethylamino-3-O-methyl-2,4-dideoxy-L-threo-pentopyranose; dTDP-3-methyl-4-oxo-alpha-D-ribopyranose; dTDP-madurosamine

Name of this pathway: Polyketide sugar unit biosynthesis - Anabaena sp. WA102
KEGG pathway awa00523
Class: Metabolism > Metabolism of terpenoids and polyketides

Modules complete in this genome
- dTDP-L-Rha biosynthesis, Glc-1P => dTDP-L-Rha (M00793)

Related pathways
- Novobiocin biosynthesis; Amino sugar and nucleotide sugar metabolism; Streptomycin biosynthesis
